Organism: Fusarium culmorum. Proteins placed by automatic annotation (unreviewed entries).

Other members. Genes: FCULG_00009741 (A0A2T4GI52)

Pathway: fatty acid beta-oxidation (lipid metabolism) in Fusarium culmorum.
